Ubiquinone biosynthesis in Vibrio renipiscarius

Class: Cofactor biosynthesis. Proteins placed by automatic annotation (unreviewed entries).

Member: chorismate lyase (EC 4.1.3.40). Genes: ubiC (OJ16_07355, A0A0C2P1D2)
  chorismate = 4-hydroxybenzoate + pyruvate [RHEA:16505]
Member: 4-hydroxybenzoate polyprenyltransferase (EC 2.5.1.39). Genes: ubiA (OJ16_07360, A0A0C2NSN2)
  all-trans-octaprenyl diphosphate + 4-hydroxybenzoate = 4-hydroxy-3-(all-trans-octaprenyl)benzoate + diphosphate [RHEA:27782]
Member: 2-methoxy-6-polyprenyl-1,4-benzoquinol methylase (EC 2.1.1.201); demethylmenaquinone methyltransferase (EC 2.1.1.163). Genes: ubiE (OJ16_09400, A0A0C2P227)
  a 2-methoxy-6-(all-trans-polyprenyl)benzene-1,4-diol + S-adenosyl-L-methionine = a 5-methoxy-2-methyl-3-(all-trans-polyprenyl)benzene-1,4-diol + S-adenosyl-L-homocysteine + H(+) [RHEA:28286]
  a 2-demethylmenaquinol + S-adenosyl-L-methionine = a menaquinol + S-adenosyl-L-homocysteine + H(+) [RHEA:42640]
Member: 3-demethylubiquinol 3-O-methyltransferase (EC 2.1.1.64); 2-polyprenyl-6-hydroxyphenol methylase (EC 2.1.1.222). Genes: ubiG (OJ16_06435, A0A0C2JSR5)
  a 3-demethylubiquinol + S-adenosyl-L-methionine = a ubiquinol + S-adenosyl-L-homocysteine + H(+) [RHEA:44380]
  a 3-(all-trans-polyprenyl)benzene-1,2-diol + S-adenosyl-L-methionine = a 2-methoxy-6-(all-trans-polyprenyl)phenol + S-adenosyl-L-homocysteine + H(+) [RHEA:31411]
Other members. Genes: ubiJ (OJ16_09405, A0A0C2JKZ9), ubiV (OJ16_08025, A0A0C2KCW9), ubiK (OJ16_09490, A0A0C2KJD2), OJ16_08290 (A0A0C2NKM4), ubiT (OJ16_08010, A0A0C2NKU9), ubiB (OJ16_09410, A0A0C2NR49), OJ16_08285 (A0A0C2NUZ4), ubiU (OJ16_08020, A0A0C2P0G1), OJ16_09680 (A0A0C2P281), ubiF (OJ16_03770, A0A0C2P753)
